Organism: Spiractinospora alimapuensis VN6-2, genome GCF_018437505.1 (Actinomycetota); 3 of 8 orthologous groups of one pathway present.

- UbiE, Ubiquinone/menaquinone biosynthesis C-methylase UbiE/MenG (COG2226): J4H86_RS00270 (WP_236541184.1, 273 aa), J4H86_RS01050 (WP_236541317.1, 269 aa), J4H86_RS01745 (WP_236541434.1, 207 aa), J4H86_RS01850 (WP_236541455.1, 253 aa), J4H86_RS01915 (WP_236541468.1, 196 aa), J4H86_RS02220 (WP_236541548.1, 251 aa), J4H86_RS03585 (WP_236542034.1, 271 aa), J4H86_RS03820 (WP_236542123.1, 266 aa), J4H86_RS04265 (WP_236542202.1, 270 aa), J4H86_RS06380 (WP_236542577.1, 274 aa), J4H86_RS06400 (WP_236542581.1, 281 aa), J4H86_RS06645 (WP_236542628.1, 269 aa), J4H86_RS06845 (WP_236542666.1, 236 aa), J4H86_RS08995 (WP_236543048.1, 280 aa), J4H86_RS09000 (WP_236543049.1, 275 aa), J4H86_RS09575 (WP_236543159.1, 198 aa), J4H86_RS10590 (WP_236543977.1, 237 aa), J4H86_RS10825 (WP_236543373.1, 260 aa), J4H86_RS11005 (WP_236543403.1, 221 aa), J4H86_RS11555 (WP_236543503.1, 239 aa), J4H86_RS11800 (WP_236544000.1, 253 aa), J4H86_RS12085 (WP_236543596.1, 203 aa), J4H86_RS12345 (WP_236543642.1, 242 aa), J4H86_RS12610 (WP_236543688.1, 487 aa), J4H86_RS14680 (WP_236538020.1, 265 aa), J4H86_RS15300 (WP_236538309.1, 287 aa), J4H86_RS15530 (WP_236538386.1, 282 aa), J4H86_RS15900 (WP_236538502.1, 287 aa), J4H86_RS15990 (WP_236538528.1, 254 aa), J4H86_RS19315 (WP_236539278.1, 206 aa), J4H86_RS19390 (WP_236539294.1, 237 aa), J4H86_RS19875 (WP_236539398.1, 249 aa), J4H86_RS23020 (WP_236540283.1, 210 aa), J4H86_RS25010 (WP_236540774.1, 205 aa)
- CypX, Cytochrome P450 (COG2124; EC 1.14.14.46): J4H86_RS02840 (WP_236541769.1, 457 aa), J4H86_RS06575 (WP_236542615.1, 386 aa), J4H86_RS08775 (WP_236543005.1, 404 aa), J4H86_RS12495 (WP_236543667.1, 421 aa), J4H86_RS20575 (WP_236539549.1, 416 aa), J4H86_RS20715 (WP_236539582.1, 286 aa), J4H86_RS21080 (WP_236539669.1, 436 aa), J4H86_RS21140 (WP_236539685.1, 410 aa), J4H86_RS24515 (WP_236540689.1, 792 aa), J4H86_RS25115 (WP_236540792.1, 441 aa)
  a C2-C8-saturated long-chain fatty acyl-[ACP] + 2 reduced [flavodoxin] + 3 O2 = 6-carboxyhexanoyl-[ACP] + a fatty aldehyde + 2 oxidized [flavodoxin] + 3 H2O + 3 H(+)
- BirA2, Biotin-protein ligase (COG0340; EC 6.3.4.15): J4H86_RS20365 (WP_236539509.1, 288 aa)
  biotin + L-lysyl-[protein] + ATP = N(6)-biotinyl-L-lysyl-[protein] + AMP + diphosphate + H(+)
Not found in this genome: BioW (COG1424), BioF (COG0156), BioA (COG0161), BioD (COG0132), BioB (COG0502)

Pathway or system: Biotin biosynthesis.
